A KEGG organism pathway
Organism: Mercurialis annua (annual mercury) (Eukaryotes > Plants > Eudicots > Spurge family)
The steps and any description are KEGG's general ones. This genome's genes are matched to them by orthology.
Only part of this genome's gene assignments is listed here.

Reaction sequence 1:
(1) Propanoyl-CoA <=> Propenoyl-CoA. Propanoyl-CoA + Oxygen <=> Propenoyl-CoA + Hydrogen peroxide (R12356, EC 1.3.3.6). Catalysed by acyl-CoA oxidase: 126655379, 126655824, 126656250, 126664582.
(2) Propenoyl-CoA <=> 3-Hydroxypropionyl-CoA. 3-Hydroxypropionyl-CoA <=> Propenoyl-CoA + H2O (R03045, EC 4.2.1.17). Catalysed by enoyl-CoA hydratase: 126670736.
(3) 3-Hydroxypropionyl-CoA => 3-Hydroxypropanoate. 3-Hydroxypropanoate + CoA <=> 3-Hydroxypropionyl-CoA + H2O (R03158, EC 3.1.2.4). Catalysed by 3-hydroxyisobutyryl-CoA hydrolase: 126653435, 126660907, 126664998, 126670574, 126673966, 126676181, 126679461, 126688051.
(4) 3-Hydroxypropanoate <=> 3-Oxopropanoate. 3-Hydroxypropanoate + NAD+ <=> 3-Oxopropanoate + NADH + H+ (R01608, EC 1.1.1.59). Catalysed by 3-hydroxyisobutyrate/3-hydroxypropionate dehydrogenase: 126674839.
(5) 3-Oxopropanoate => Acetyl-CoA. 3-Oxopropanoate + CoA + NAD+ <=> Acetyl-CoA + CO2 + NADH + H+ (R00705, EC 1.2.1.18, 1.2.1.27). Catalysed by malonate-semialdehyde dehydrogenase (acetylating) / methylmalonate-semialdehyde dehydrogenase: 126655362, 126659882, 126661067. Alternatively: 3-Oxopropanoate + CoA + NADP+ <=> Acetyl-CoA + CO2 + NADPH + H+ (R00706, EC 1.2.1.18). Catalysed by malonate-semialdehyde dehydrogenase (acetylating) / methylmalonate-semialdehyde dehydrogenase: 126655362, 126659882, 126661067.

Further reactions:
* (2S,3R)-3-Hydroxybutane-1,2,3-tricarboxylate <=> Succinate. (2S,3R)-3-Hydroxybutane-1,2,3-tricarboxylate <=> Pyruvate + Succinate (R00409, EC 4.1.3.30). Catalysed by isocitrate/methylisocitrate lyase: 126654864.
* Propanoyl-CoA <=> Propionyladenylate. Propionyladenylate + CoA <=> AMP + Propanoyl-CoA (R00926, EC 6.2.1.1). Catalysed by acetyl-CoA synthetase: 126683415.
* Propionyladenylate <=> Propanoate. ATP + Propanoate <=> Diphosphate + Propionyladenylate (R01354, EC 6.2.1.1). Catalysed by acetyl-CoA synthetase: 126683415.
* Thiamin diphosphate + 2-Oxobutanoate => 2-(alpha-Hydroxypropyl)thiamine diphosphate. 2-Oxobutanoate + Thiamin diphosphate <=> 2-(alpha-Hydroxypropyl)thiamine diphosphate + CO2 (R10996, EC 1.2.4.4). Catalysed by 2-oxoisovalerate dehydrogenase E1 component subunit alpha: 126655487, 126668676; 2-oxoisovalerate dehydrogenase E1 component subunit beta: 126670080.
* 2-(alpha-Hydroxypropyl)thiamine diphosphate + Enzyme N6-(lipoyl)lysine <=> Enzyme N6-(S-propyldihydrolipoyl)lysine + Thiamin diphosphate (R10997, EC 1.2.4.4). Catalysed by 2-oxoisovalerate dehydrogenase E1 component subunit alpha: 126655487, 126668676; 2-oxoisovalerate dehydrogenase E1 component subunit beta: 126670080.
* Enzyme N6-(S-propyldihydrolipoyl)lysine => Enzyme N6-(dihydrolipoyl)lysine + Propanoyl-CoA. Propanoyl-CoA + Enzyme N6-(dihydrolipoyl)lysine <=> CoA + Enzyme N6-(S-propyldihydrolipoyl)lysine (R10998, EC 2.3.1.168). Catalysed by 2-oxoisovalerate dehydrogenase E2 component (dihydrolipoyl transacylase): 126670267.
* Enzyme N6-(dihydrolipoyl)lysine => Enzyme N6-(lipoyl)lysine. Enzyme N6-(dihydrolipoyl)lysine + NAD+ <=> Enzyme N6-(lipoyl)lysine + NADH + H+ (R07618, EC 1.8.1.4). Catalysed by dihydrolipoyl dehydrogenase: 126667508, 126668958.
* Acetyl-CoA => Malonyl-CoA. ATP + Acetyl-CoA + HCO3- <=> ADP + Orthophosphate + Malonyl-CoA (R00742, EC 6.4.1.2). Catalysed by acetyl-CoA carboxylase, biotin carboxylase subunit: 126669156; acetyl-CoA carboxylase carboxyl transferase subunit alpha: 126665555; acetyl-CoA carboxylase carboxyl transferase subunit beta: 126653685; acetyl-CoA carboxylase / biotin carboxylase 1: 126656727.
* Malonyl-CoA => Acetyl-CoA. Malonyl-CoA <=> Acetyl-CoA + CO2 (R00233, EC 4.1.1.9). Catalysed by malonyl-CoA decarboxylase: 126681017.
* (S)-Methylmalonate semialdehyde => Propanoyl-CoA. (S)-Methylmalonate semialdehyde + CoA + NAD+ <=> Propanoyl-CoA + CO2 + NADH + H+ (R00935, EC 1.2.1.27). Catalysed by malonate-semialdehyde dehydrogenase (acetylating) / methylmalonate-semialdehyde dehydrogenase: 126655362, 126659882, 126661067.
* Succinate <=> Succinyl-CoA. GTP + Succinate + CoA <=> GDP + Orthophosphate + Succinyl-CoA (R00432, EC 6.2.1.4). Catalysed by succinyl-CoA synthetase alpha subunit: 126669174; succinyl-CoA synthetase beta subunit: 126655325.
* 2-Hydroxybutanoic acid <=> 2-Oxobutanoate. 2-Hydroxybutanoic acid + NAD+ <=> 2-Oxobutanoate + NADH + H+ (R01000, EC 1.1.1.27). Catalysed by L-lactate dehydrogenase: 126678960, 126678982.

The pathway described above: Propanoate metabolism - Mercurialis annua (annual mercury)
KEGG pathway mean00640
Class: Metabolism > Carbohydrate metabolism
